pyrimidine salvage pathway

Organism: Camptotheca acuminata
Source: CacuminataCyc enzyme list, placed on PMN pathways by enzyme name (computationally predicted pathway/genome database)

Reaction steps:
1. uridine + H2O => D-ribofuranose + uracil (EC 3.2.2.3; URIDINE-NUCLEOSIDASE-RXN)
   enzyme: uridine nucleosidase, encoded by CACGENE17246
   follows step 3
2. 5-phospho-α-D-ribose 1-diphosphate + uracil => diphosphate + UMP (EC 2.4.2.9; URACIL-PRIBOSYLTRANS-RXN)
   enzyme: uracil phosphoribosyltransferase, encoded by CACGENE26083, CACGENE09207, CACGENE12309, CACGENE12310, CACGENE12313, CACGENE27465, CACGENE17967, CACGENE19803, CACGENE05185, CACGENE05187
3. UMP + H2O => uridine + phosphate (EC 3.1.3.5; RXNQT-4150)
   no enzyme is linked to this step in the database
   follows step 4
4. uridine + GTP => H+ + UMP + GDP (EC 2.7.1.48; URKI-RXN)
   no enzyme is linked to this step in the database

Genes (11): CACGENE17246, CACGENE26083, CACGENE09207, CACGENE12309, CACGENE12310, CACGENE12313, CACGENE27465, CACGENE17967, CACGENE19803, CACGENE05185, CACGENE05187

Identifier: PWYQT-4445
Pathway class: Pyrimidine Nucleotide Biosynthesis
Linked pathways: 5-phospho-α-D-ribose 1-diphosphate -> PRPP biosynthesis; UMP -> UMP biosynthesis I

Summary (from the reference record of this pathway):
General background: Pyrimidine nucleotide are essential compounds required in a plethora of metabolic events that ensure normal growth, development and reproduction of plants [PMID 16669783]. As true for the nucleotides fabricated in the superpathway of purine nucleotides de novo biosynthesis I pyrimidines are produced in a energy consuming biosynthetic pathway (see UMP biosynthesis), hence plants have developed ways to recycle nucleosides and components in metabolic low-cost pathways such as in the pyrimidine salvage pathway (this pathway). It appears that a tight correlation exists in plants which connects pyrimidine de novo biosynthesis and salvage pathway in a coordinately regulated manner [PMID 15820655]. When cells are at rest the demand for nucleotides can be generally satisfied by reusing preformed nucleosides and bases through the corresponding salvage pathways. It has also been reported that in time of high requisition such as germination, pollen tube growth, flowering, and seed set the salvage pathway appears to be the preferred source for nucleotide production during the first few hours which only later on switches over to the de novo biosynthesis of pyrimidine nucleotides [PMID 14977572]. About the pathway: Uridine 5'-monophosphate (UMP) is the end product of the de novo biosynthesis. UMP can be recycled via two compounds involved in pyrimidine metabolism, i.e. the base uracil and the nucleoside uridine. Uracil is the only base that can be directly reused whereas pyrimidine nucleosides such as uridine and cytidine are restored to their corresponding nucleotides UMP and CMP, respectively [PMID 5075284]. The only enzyme that has been functionally characterized in the Arabidopsis pathway is the bi-functional uridine kinase/ uracil phosphoribosyltransferase (AtUK/UPRT1). The uridine kinase activity was found in the N-terminal region of the gene whereas the uracil phosphoribosyltransferase activity was located in the C-terminal region. The molecular function of UK, i.e. catalyzing the formation of uridine 5'-monophosphate (UMP) from uridine and adenine 5'-triphosphate (ATP) and UPRT, i.e. catalyzing the formation of UMP from uracil and phosphoribosyl-α-1-pyrophosphate (PRPP), respectively was confirmed in mutants and double mutants of E. coli [PMID 17143579]. It has been shown that certain enzymes involved in salvage pathways e.g. uracil phosphoribosyltransferase (UPRT) exist in small gene families in plants with the isoforms being differentially expressed either in the cytosol or plastids [PMID 15806101] [PMID 14593172]. The two other enzymes of the Arabidopsis pyrimidine salvage pathway, i.e. the pyrimidin specific 5'-nucleotidase (EC 3.1.3.5) and the uridine nucleosidase (EC 3.2.2.3) have not yet been cloned and remain to be characterized.
